Heatr5b
Organism: Rattus norvegicus (translated from human by orthology)
Evidence: text mining, prediction, high-throughput screens or automatic expansion of pathway diagrams; not curated as such by hand
Identifier: A0A8I6GJQ5

Text-mined or predicted regulation:
Transcription factors without a cited paper, each regulates transcription of Heatr5b: A0A8I5ZMQ8, A6IHU9 [PAZAR, DoRothEA confidence D]; Cebpb, Nrf1 [ENCODE-proximal]